A KEGG organism pathway
Organism: Atlantibacter hermannii (Prokaryotes > Bacteria > Enterobacteria > Atlantibacter)
Projected from a reference pathway through KEGG orthologs, so not all of it need apply to this organism.

Reactions:
- L-Arginine <=> D-Arginine (R00567, EC 5.1.1.10). Catalysed by amino-acid racemase: ygeA (NCTC12129_04035).
- L-Alanine <=> D-Alanine (R00401, EC 5.1.1.1). Catalysed by alanine racemase: alr (NCTC12129_04590), dadX (NCTC12129_03090).
- D-Alanine => D-Alanyl-D-alanine. ATP + 2 D-Alanine <=> ADP + Orthophosphate + D-Alanyl-D-alanine (R01150, EC 6.3.2.4). Catalysed by D-alanine-D-alanine ligase: ddlA (NCTC12129_01163), ddlB (NCTC12129_04159).
- L-Glutamine <=> D-Glutamine (R00579, EC 5.1.1.10). Catalysed by amino-acid racemase: ygeA.
- D-Glutamine => D-Glutamate. D-Glutamine + H2O <=> D-Glutamate + Ammonia (R01579, EC 3.5.1.2). Catalysed by glutaminase: glsA2 (NCTC12129_02624).
- D-Glutamate => UDP-N-acetylmuramoyl-L-alanyl-D-glutamate. ATP + UDP-N-acetylmuramoyl-L-alanine + D-Glutamate <=> ADP + Orthophosphate + UDP-N-acetylmuramoyl-L-alanyl-D-glutamate (R02783, EC 6.3.2.9). Catalysed by UDP-N-acetylmuramoylalanine--D-glutamate ligase: murD_1 (NCTC12129_04167), murD_2 (NCTC12129_04168).
- N-Acetyl-D-glutamate <=> N-Acetyl-L-glutamate (R13097, EC 5.1.1.25). Catalysed by L-Ala-D/L-Glu epimerase / N-acetyl-D-glutamate racemase: ycjG (NCTC12129_02868).
- L-Glutamate <=> D-Glutamate (R00260, EC 5.1.1.3). Catalysed by glutamate racemase: murI (NCTC12129_04800).
- L-Serine <=> D-Serine (R00589, EC 5.1.1.10). Catalysed by amino-acid racemase: ygeA.
- D-Serine <=> Pyruvate. D-Serine <=> Pyruvate + Ammonia (R00221, EC 4.3.1.18). Catalysed by D-serine dehydratase: dsdA (NCTC12129_00668).
- L-Ornithine <=> D-Ornithine (R00672, EC 5.1.1.10). Catalysed by amino-acid racemase: ygeA.
- D-Phenylalanine => Phenylpyruvate. D-Phenylalanine + H2O + Quinone <=> Phenylpyruvate + Ammonia + Hydroquinone (R01374, EC 1.4.5.1). Catalysed by D-amino-acid dehydrogenase: dadA (NCTC12129_03091).
- L-Cysteine <=> D-Cysteine (R00903, EC 5.1.1.10). Catalysed by amino-acid racemase: ygeA.
- D-Cysteine => Pyruvate. D-Cysteine + H2O <=> Hydrogen sulfide + Ammonia + Pyruvate (R01874, EC 4.4.1.15). Catalysed by D-cysteine desulfhydrase: yedO (NCTC12129_03233).
- LL-2,6-Diaminoheptanedioate <=> meso-2,6-Diaminoheptanedioate (R02735, EC 5.1.1.7). Catalysed by diaminopimelate epimerase: dapF (NCTC12129_04743).
- meso-2,6-Diaminoheptanedioate => L-Lysine. meso-2,6-Diaminoheptanedioate <=> L-Lysine + CO2 (R00451, EC 4.1.1.20). Catalysed by diaminopimelate decarboxylase: lysA (NCTC12129_04032).
- L-Lysine <=> D-Lysine (R00460, EC 5.1.1.10). Catalysed by amino-acid racemase: ygeA.

This pathway is D-Amino acid metabolism - Atlantibacter hermannii.
KEGG pathway ahn00470
Class: Metabolism > Metabolism of other amino acids
